Heparan sulfate biosynthesis in Orycteropus afer afer

Class: Glycan metabolism. Proteins placed by automatic annotation (unreviewed entries).

Member: [heparan sulfate]-glucosamine N-sulfotransferase (EC 2.8.2.8). Genes: NDST1 (A0A8B7A1I1)
  alpha-D-glucosaminyl-[heparan sulfate](n) + 3'-phosphoadenylyl sulfate = N-sulfo-alpha-D-glucosaminyl-[heparan sulfate](n) + adenosine 3',5'-bisphosphate + 2 H(+) [RHEA:21980]
Member: protein xylosyltransferase (EC 2.4.2.26). Genes: XYLT2 (A0A8B6ZXE4), XYLT1 (A0A8B7ALA0)
  L-seryl-[protein] + UDP-alpha-D-xylose = 3-O-(beta-D-xylosyl)-L-seryl-[protein] + UDP + H(+) [RHEA:50192]
Other members. Genes: NDST2 (A0A8B6ZUH3), LOC103206850 (A0A8B7ARH2), LOC103207853 (A0A8B7AUV0)
